Ubiquinone biosynthesis in Burkholderia territorii

Class: Cofactor biosynthesis. Proteins placed by automatic annotation (unreviewed entries).

Member: chorismate lyase (EC 4.1.3.40). Genes: ubiC (WT27_16540, A0A105UZR2)
  chorismate = 4-hydroxybenzoate + pyruvate [RHEA:16505]
Member: 4-hydroxybenzoate polyprenyltransferase (EC 2.5.1.39). Genes: ubiA (WT27_16215, A0A106EJK1)
  all-trans-octaprenyl diphosphate + 4-hydroxybenzoate = 4-hydroxy-3-(all-trans-octaprenyl)benzoate + diphosphate [RHEA:27782]
Member: 2-methoxy-6-polyprenyl-1,4-benzoquinol methylase (EC 2.1.1.201); demethylmenaquinone methyltransferase (EC 2.1.1.163). Genes: ubiE (WT27_00810, A0A119GR22)
  a 2-methoxy-6-(all-trans-polyprenyl)benzene-1,4-diol + S-adenosyl-L-methionine = a 5-methoxy-2-methyl-3-(all-trans-polyprenyl)benzene-1,4-diol + S-adenosyl-L-homocysteine + H(+) [RHEA:28286]
  a 2-demethylmenaquinol + S-adenosyl-L-methionine = a menaquinol + S-adenosyl-L-homocysteine + H(+) [RHEA:42640]
Member: 4-hydroxy-3-polyprenylbenzoate decarboxylase (EC 4.1.1.98). Genes: ubiD (WT27_18905, A0A105UXD6)
  a 4-hydroxy-3-(all-trans-polyprenyl)benzoate + H(+) = a 2-(all-trans-polyprenyl)phenol + CO2 [RHEA:41680]
Member: 3-demethylubiquinol 3-O-methyltransferase (EC 2.1.1.64); 2-polyprenyl-6-hydroxyphenol methylase (EC 2.1.1.222). Genes: ubiG (WT27_18430, A0A125BQ13)
  a 3-demethylubiquinol + S-adenosyl-L-methionine = a ubiquinol + S-adenosyl-L-homocysteine + H(+) [RHEA:44380]
  a 3-(all-trans-polyprenyl)benzene-1,2-diol + S-adenosyl-L-methionine = a 2-methoxy-6-(all-trans-polyprenyl)phenol + S-adenosyl-L-homocysteine + H(+) [RHEA:31411]
Member: 3-demethoxyubiquinol 3-hydroxylase (EC 1.14.99.60). Genes: coq7 (WT27_27110, A0A105VVP4)
  a 5-methoxy-2-methyl-3-(all-trans-polyprenyl)benzene-1,4-diol + AH2 + O2 = a 3-demethylubiquinol + A + H2O [RHEA:50908]
Other members. Genes: ubiK (WT27_20930, A0A105DWY6), WT27_16065 (A0A105UZU7), WT27_27605 (A0A119DPZ7), ubiJ (WT27_00800, A0A119GR23), ubiB (WT27_00795, A0A125AA38)
